Organism: Flavobacterium micromati. Proteins placed by automatic annotation (unreviewed entries).

Member: 3-deoxy-8-phosphooctulonate synthase (EC 2.5.1.55). Genes: SAMN05444372_10377 (A0A1M5HQG5)
  D-arabinose 5-phosphate + phosphoenolpyruvate + H2O = 3-deoxy-alpha-D-manno-2-octulosonate-8-phosphate + phosphate [RHEA:14053]

Pathway: lipopolysaccharide biosynthesis (bacterial outer membrane biogenesis) in Flavobacterium micromati.
